Organism: Penicillium arizonense. Proteins placed by automatic annotation (unreviewed entries).

Member: trimethyllysine dioxygenase (EC 1.14.11.8). Genes: PENARI_c001G05799 (A0A1F5LZC3)
  N(6),N(6),N(6)-trimethyl-L-lysine + 2-oxoglutarate + O2 = (3S)-3-hydroxy-N(6),N(6),N(6)-trimethyl-L-lysine + succinate + CO2 [RHEA:14181]

Pathway: carnitine biosynthesis (amine and polyamine biosynthesis) in Penicillium arizonense.
